Clusters of the STRING functional association network
Organism: Malus domestica

Mixed, incl. PH domain containing protein Boi1/Boi2-like, and Chloroplast accumulation movement: DVH24_027887, DVH24_007176, DVH24_039603, DVH24_041781, DVH24_034731, DVH24_032649, DVH24_042587, DVH24_023861, DVH24_023898, BZIP12, DVH24_025713, DVH24_026237
Mixed, incl. PH domain containing protein Boi1/Boi2-like, and Protein PHYTOCHROME KINASE SUBSTRATE: DVH24_027887, DVH24_007176, DVH24_034731, DVH24_032649, DVH24_023861, DVH24_023898, DVH24_026237
Chloroplast accumulation movement, and Inactive poly [ADP-ribose] polymerase RCD1/SRO1-5: DVH24_039603, DVH24_041781, DVH24_042587, BZIP12, DVH24_025713
Mixed, incl. Prolyl 4-hydroxylase alpha subunit, Fe(2+) 2OG dioxygenase domain, and Proline dehydrogenase: CBF-l1, DVH24_037163, DVH24_028402, DVH24_031328, DVH24_025585, DVH24_013036, DVH24_016677, DVH24_029684, DVH24_039400, DVH24_041457, DVH24_004893, DVH24_004879, DVH24_004557, DVH24_036672, DVH24_002507, DVH24_034464, DVH24_032107, DVH24_031843, DVH24_020081, DVH24_033436, DVH24_024023, DVH24_007855, DVH24_037958, DVH24_000923, DVH24_015249, DVH24_015246, DVH24_001579, DVH24_001086, DVH24_026216, DVH24_018434, DVH24_022600
Mixed, incl. Prolyl 4-hydroxylase alpha subunit, Fe(2+) 2OG dioxygenase domain, and Proline dehydrogenase: CBF-l1, DVH24_037163, DVH24_028402, DVH24_031328, DVH24_025585, DVH24_013036, DVH24_016677, DVH24_029684, DVH24_041457, DVH24_004893, DVH24_004879, DVH24_004557, DVH24_002507, DVH24_034464, DVH24_032107, DVH24_031843, DVH24_020081, DVH24_033436, DVH24_024023, DVH24_007855, DVH24_037958, DVH24_000923, DVH24_001579, DVH24_026216, DVH24_018434, DVH24_022600
Peptidyl-proline 4-dioxygenase activity, and Proline dehydrogenase: DVH24_037163, DVH24_028402, DVH24_031328, DVH24_025585, DVH24_013036, DVH24_029684, DVH24_004893, DVH24_004879, DVH24_034464, DVH24_032107, DVH24_031843, DVH24_020081, DVH24_007855, DVH24_026216, DVH24_018434
Prolyl 4-hydroxylase, and Proline dehydrogenase: DVH24_028402, DVH24_031328, DVH24_013036, DVH24_004893, DVH24_004879, DVH24_034464, DVH24_032107, DVH24_020081, DVH24_007855, DVH24_026216
Proline dehydrogenase, and Pyrroline-5-carboxylate reductase: DVH24_028402, DVH24_031328, DVH24_004893, DVH24_004879, DVH24_032107
Two-component response regulator ARR-like, and Prolyl 4-hydroxylase: DVH24_004557, DVH24_033436, DVH24_024023, DVH24_037958, DVH24_000923, DVH24_001579
CCAAT-binding factor complex, and Histone-like transcription factor (CBF/NF-Y) and archaeal histone: NF-YB3, DVH24_030651, DVH24_028021, DVH24_030953, DVH24_027562, DVH24_028022, DVH24_028092, DVH24_013252, DVH24_007470, DVH24_018695, DVH24_033832, DVH24_012028, GATA5, DVH24_019299, DVH24_041515, DVH24_004572, DVH24_034799, DVH24_036609, DVH24_036647, DVH24_035115, DVH24_002427, DVH24_027219, DVH24_013210, DVH24_002504, DVH24_014353, DVH24_002482, DVH24_021891, DVH24_017057, DVH24_022207, DVH24_000419, DVH24_000444, DVH24_032413, DVH24_006913, DVH24_020413, DVH24_032490, DVH24_032098, DVH24_035297, DVH24_024684, DVH24_024001, DVH24_014150, DVH24_008001, DVH24_011212, DVH24_037937, DVH24_011828, DVH24_001560, DVH24_011826, DVH24_015186, DVH24_003892, DVH24_002685, DVH24_003988, DVH24_038744, DVH24_003935, DVH24_006663, DVH24_018168, DVH24_038817, DVH24_026485, DVH24_026134, DVH24_022482, DVH24_023226
CCAAT-binding factor complex, and Histone-like transcription factor (CBF/NF-Y) and archaeal histone: NF-YB3, DVH24_030651, DVH24_028021, DVH24_030953, DVH24_027562, DVH24_028022, DVH24_028092, DVH24_013252, DVH24_033832, DVH24_012028, GATA5, DVH24_019299, DVH24_041515, DVH24_004572, DVH24_034799, DVH24_036609, DVH24_036647, DVH24_035115, DVH24_002427, DVH24_027219, DVH24_013210, DVH24_002504, DVH24_014353, DVH24_002482, DVH24_021891, DVH24_017057, DVH24_022207, DVH24_000419, DVH24_000444, DVH24_032413, DVH24_020413, DVH24_032490, DVH24_032098, DVH24_035297, DVH24_024001, DVH24_008001, DVH24_011212, DVH24_037937, DVH24_011828, DVH24_001560, DVH24_011826, DVH24_015186, DVH24_003892, DVH24_002685, DVH24_003988, DVH24_003935, DVH24_006663, DVH24_018168, DVH24_038817, DVH24_026485, DVH24_026134, DVH24_022482, DVH24_023226
CCAAT-binding factor complex, and Histone-like transcription factor (CBF/NF-Y) and archaeal histone: NF-YB3, DVH24_030651, DVH24_028021, DVH24_030953, DVH24_027562, DVH24_028022, DVH24_028092, DVH24_013252, DVH24_033832, DVH24_012028, DVH24_019299, DVH24_041515, DVH24_004572, DVH24_034799, DVH24_036609, DVH24_036647, DVH24_035115, DVH24_002427, DVH24_027219, DVH24_013210, DVH24_014353, DVH24_021891, DVH24_017057, DVH24_022207, DVH24_000419, DVH24_032413, DVH24_020413, DVH24_032490, DVH24_032098, DVH24_035297, DVH24_024001, DVH24_008001, DVH24_011212, DVH24_011828, DVH24_001560, DVH24_011826, DVH24_015186, DVH24_003892, DVH24_002685, DVH24_003988, DVH24_003935, DVH24_006663, DVH24_018168, DVH24_038817, DVH24_026134, DVH24_022482, DVH24_023226
CCAAT-binding factor complex, and Histone-like transcription factor (CBF/NF-Y) and archaeal histone: DVH24_030651, DVH24_030953, DVH24_027562, DVH24_028022, DVH24_013252, DVH24_033832, DVH24_012028, DVH24_019299, DVH24_041515, DVH24_004572, DVH24_034799, DVH24_036609, DVH24_036647, DVH24_002427, DVH24_027219, DVH24_013210, DVH24_014353, DVH24_021891, DVH24_017057, DVH24_022207, DVH24_000419, DVH24_032413, DVH24_020413, DVH24_032490, DVH24_032098, DVH24_035297, DVH24_024001, DVH24_008001, DVH24_011212, DVH24_011828, DVH24_001560, DVH24_011826, DVH24_015186, DVH24_003892, DVH24_002685, DVH24_003988, DVH24_003935, DVH24_006663, DVH24_018168, DVH24_038817, DVH24_026134, DVH24_023226
CCAAT-binding factor complex, and Histone-like transcription factor (CBF/NF-Y) and archaeal histone: DVH24_030953, DVH24_027562, DVH24_028022, DVH24_013252, DVH24_033832, DVH24_012028, DVH24_019299, DVH24_041515, DVH24_004572, DVH24_034799, DVH24_036609, DVH24_036647, DVH24_002427, DVH24_027219, DVH24_013210, DVH24_014353, DVH24_017057, DVH24_022207, DVH24_000419, DVH24_020413, DVH24_032490, DVH24_035297, DVH24_024001, DVH24_008001, DVH24_011212, DVH24_001560, DVH24_011826, DVH24_015186, DVH24_003892, DVH24_002685, DVH24_003988, DVH24_003935, DVH24_006663, DVH24_018168, DVH24_038817, DVH24_026134, DVH24_023226
CCAAT-binding factor complex: DVH24_027562, DVH24_028022, DVH24_013252, DVH24_012028, DVH24_041515, DVH24_004572, DVH24_036609, DVH24_036647, DVH24_002427, DVH24_013210, DVH24_014353, DVH24_017057, DVH24_022207, DVH24_000419, DVH24_020413, DVH24_032490, DVH24_035297, DVH24_024001, DVH24_008001, DVH24_011212, DVH24_001560, DVH24_011826, DVH24_015186, DVH24_003892, DVH24_002685, DVH24_003988, DVH24_003935, DVH24_006663, DVH24_018168, DVH24_026134
CCAAT-binding factor complex, and Histone-like transcription factor (CBF/NF-Y) and archaeal histone: DVH24_028022, DVH24_013252, DVH24_012028, DVH24_004572, DVH24_036609, DVH24_036647, DVH24_013210, DVH24_014353, DVH24_017057, DVH24_022207, DVH24_000419, DVH24_020413, DVH24_032490, DVH24_035297, DVH24_008001, DVH24_011212, DVH24_011826, DVH24_015186, DVH24_003892, DVH24_002685, DVH24_003935, DVH24_006663, DVH24_018168, DVH24_026134
CCAAT-binding factor complex: DVH24_028022, DVH24_004572, DVH24_036647, DVH24_014353, DVH24_000419, DVH24_032490, DVH24_008001, DVH24_011212, DVH24_003935, DVH24_018168
CCAAT-binding factor, conserved site, and Transcription factor, NFYB/HAP3, conserved site: DVH24_004572, DVH24_036647, DVH24_000419, DVH24_032490, DVH24_018168
Somatic embryogenesis, and Transcription factor NFYB/HAP3: DVH24_017057, DVH24_035297, DVH24_015186, DVH24_003892, DVH24_002685, DVH24_006663
Zinc finger protein CONSTANS-like, and CCT motif: DVH24_007417, DVH24_040457, DVH24_032749, DVH24_021862, DVH24_031672, DVH24_010840
Mixed, incl. Strictosidine synthase, and Mitochondrial RNA 3-end processing: DVH24_037250, DVH24_027970, DVH24_030748, DVH24_030768, DVH24_013352, DVH24_029537, DVH24_029650, DVH24_029643, DVH24_019716, DVH24_019754, DVH24_029652, DVH24_001676, DVH24_039855, DVH24_002185, DVH24_041332, DVH24_040540, DVH24_035053, DVH24_005027, DVH24_003718, DVH24_036532, DVH24_035483, DVH24_024698, DVH24_008451, DVH24_030520, DVH24_001018, DVH24_018230, DVH24_006361, DVH24_018406, DVH24_018397, DVH24_018404
Mixed, incl. Transcription factor bHLH91-like, and RHD3/Sey1: DVH24_004986, DVH24_005900, DVH24_015832, DVH24_011094, DVH24_038865
Mixed, incl. Subfamily of SANT domain, and AP2/ERF transcription factor ERF/PTI6: DVH24_003658, DVH24_026891, DVH24_041775, DVH24_000638, DVH24_013903, DVH24_038330, DVH24_025869, DVH24_033932
Mixed, incl. Strictosidine synthase, and tRNA 3-terminal CCA addition: DVH24_027970, DVH24_030768, DVH24_029537, DVH24_029650, DVH24_029643, DVH24_019716, DVH24_019754, DVH24_029652, DVH24_039855, DVH24_002185, DVH24_041332, DVH24_040540, DVH24_003718, DVH24_036532, DVH24_035483, DVH24_024698, DVH24_008451, DVH24_030520, DVH24_001018, DVH24_006361, DVH24_018406, DVH24_018397, DVH24_018404
Mixed, incl. ASX, DEUBAD domain, and AT-rich interactive domain-containing protein 4: DVH24_027731, DVH24_040573, DVH24_002035, DVH24_002031, DVH24_001126
Mixed, incl. B-Box-type zinc finger, and Protein of unknown function DUF620: DVH24_028251, DVH24_028212, DVH24_013350, DVH24_012863, DVH24_012954, DVH24_021270, DVH24_029889, DVH24_029920, DVH24_018984, DVH24_039404, DVH24_001964, DVH24_004628, DVH24_034884, DVH24_005909, DVH24_026965, DVH24_041966, DVH24_005644, DVH24_032858, DVH24_041980, DVH24_034480, DVH24_042469, DVH24_032302, DVH24_035241, DVH24_020248, DVH24_033538, DVH24_010874, DVH24_021361, DVH24_009919, DVH24_021729, DVH24_001038, DVH24_002985, DVH24_002962, DVH24_038151, DVH24_039110, DVH24_006743, DVH24_004305, DVH24_025886, DVH24_014465, DVH24_026461, COL10, COL6, Col2
tRNA 3-terminal CCA addition, and Strictosidine synthase: DVH24_029650, DVH24_029643, DVH24_019754, DVH24_029652, DVH24_039855, DVH24_040540, DVH24_003718, DVH24_036532, DVH24_024698, DVH24_008451, DVH24_030520, DVH24_001018, DVH24_006361, DVH24_018397, DVH24_018404
Mixed, incl. B-Box-type zinc finger, and Epidermal growth factor-like domain.: DVH24_028251, DVH24_013350, DVH24_012954, DVH24_021270, DVH24_029920, DVH24_018984, DVH24_039404, DVH24_034884, DVH24_026965, DVH24_041966, DVH24_005644, DVH24_032858, DVH24_041980, DVH24_034480, DVH24_042469, DVH24_032302, DVH24_035241, DVH24_033538, DVH24_010874, DVH24_021361, DVH24_009919, DVH24_001038, DVH24_002985, DVH24_002962, DVH24_038151, DVH24_039110, DVH24_006743, DVH24_004305, DVH24_014465, COL10, COL6, Col2
B-Box-type zinc finger, and Kelch: DVH24_028251, DVH24_012954, DVH24_039404, DVH24_042469, DVH24_032302, DVH24_035241, DVH24_033538, DVH24_021361, DVH24_001038, DVH24_002985, DVH24_039110, DVH24_004305, DVH24_014465, COL10, COL6, Col2
B-Box-type zinc finger: DVH24_028251, DVH24_012954, DVH24_039404, DVH24_042469, DVH24_032302, DVH24_035241, DVH24_021361, DVH24_001038, DVH24_002985, DVH24_004305, COL10
tRNA 3-terminal CCA addition, and Strictosidine synthase: DVH24_029643, DVH24_029652, DVH24_039855, DVH24_036532, DVH24_024698, DVH24_008451, DVH24_001018, DVH24_018404
B-Box-type zinc finger: DVH24_028251, DVH24_012954, DVH24_042469, DVH24_035241, DVH24_002985, COL10
Mixed, incl. Epidermal growth factor-like domain., and EF-hand domain: DVH24_013350, DVH24_029920, DVH24_018984, DVH24_026965, DVH24_041966, DVH24_032858, DVH24_041980, DVH24_034480, DVH24_010874, DVH24_009919, DVH24_002962, DVH24_038151, DVH24_006743
Mixed, incl. D-mannose binding lectin, and Epidermal growth factor-like domain.: DVH24_029920, DVH24_026965, DVH24_032858, DVH24_010874, DVH24_002962, DVH24_038151
EF-hand domain, and Protein kinase inhibitor activity: DVH24_013350, DVH24_018984, DVH24_034480, DVH24_009919, DVH24_006743
Protein of unknown function DUF620, and Senescence regulator: DVH24_028212, DVH24_012863, DVH24_029889, DVH24_001964, DVH24_004628, DVH24_005909, DVH24_020248, DVH24_021729, DVH24_025886, DVH24_026461
Folate-biopterin transporter, and Protein of unknown function DUF620: DVH24_028212, DVH24_029889, DVH24_001964, DVH24_020248, DVH24_021729
Transcription factor, MADS-box: DVH24_028449, DVH24_032052, DVH24_030739, DVH24_028446, DVH24_027752, DVH24_037422, DVH24_027832, DVH24_007282, DVH24_030955, DVH24_025107, DVH24_021256, DVH24_029779, DVH24_016664, DVH24_016704, DVH24_019310, DVH24_019610, DVH24_019542, DVH24_042630, DVH24_002257, DVH24_002012, DVH24_040588, DVH24_002495, DVH24_017097, DVH24_017460, DVH24_034440, DVH24_000499, DVH24_000554, DVH24_000556, DVH24_032053, DVH24_031612, DVH24_006785, DVH24_032704, DVH24_020951, DVH24_020649, DVH24_033555, DVH24_033546, DVH24_033552, DVH24_013806, DVH24_033553, DVH24_024664, DVH24_023895, DVH24_007746, DVH24_009696, DVH24_009693, DVH24_011032, DVH24_009917, DVH24_037947, DVH24_011308, DVH24_037803, DVH24_037950, DVH24_025864, DVH24_022613, DVH24_022623, DVH24_022743, DVH24_022618, DVH24_026549, MADS18
Transcription factor, MADS-box: DVH24_028449, DVH24_032052, DVH24_030739, DVH24_028446, DVH24_027752, DVH24_037422, DVH24_027832, DVH24_007282, DVH24_030955, DVH24_025107, DVH24_021256, DVH24_029779, DVH24_016664, DVH24_016704, DVH24_019310, DVH24_019542, DVH24_042630, DVH24_002257, DVH24_002012, DVH24_040588, DVH24_017097, DVH24_017460, DVH24_034440, DVH24_000499, DVH24_000554, DVH24_000556, DVH24_032053, DVH24_031612, DVH24_006785, DVH24_032704, DVH24_020649, DVH24_033546, DVH24_033552, DVH24_013806, DVH24_033553, DVH24_024664, DVH24_023895, DVH24_007746, DVH24_009696, DVH24_011032, DVH24_009917, DVH24_037947, DVH24_011308, DVH24_037950, DVH24_025864, DVH24_022613, DVH24_022623, DVH24_022743, DVH24_022618, DVH24_026549, MADS18
Transcription factor, MADS-box: DVH24_028449, DVH24_032052, DVH24_030739, DVH24_028446, DVH24_027752, DVH24_037422, DVH24_027832, DVH24_007282, DVH24_030955, DVH24_025107, DVH24_021256, DVH24_029779, DVH24_016704, DVH24_019310, DVH24_019542, DVH24_002257, DVH24_002012, DVH24_017097, DVH24_017460, DVH24_000499, DVH24_000554, DVH24_000556, DVH24_032053, DVH24_031612, DVH24_006785, DVH24_032704, DVH24_033546, DVH24_033552, DVH24_013806, DVH24_033553, DVH24_024664, DVH24_023895, DVH24_007746, DVH24_009696, DVH24_009917, DVH24_037947, DVH24_025864, DVH24_022613, DVH24_022623, DVH24_022743, DVH24_026549, MADS18
